Thyroid hormone biosynthesis in Oreochromis aureus

Class: Hormone biosynthesis. Proteins placed by automatic annotation (unreviewed entries).

Member: NAD(P)H oxidase (H2O2-forming) (EC 1.6.3.1). Genes: duox (A0A668TE96)
  NADPH + O2 + H(+) = H2O2 + NADP(+) [RHEA:11260]
  NADH + O2 + H(+) = H2O2 + NAD(+) [RHEA:11264]
Member: NAD(P)H oxidase (H2O2-forming) (EC 1.6.3.1). Genes: duox (A0A668TC18)
  NADH + O2 + H(+) = H2O2 + NAD(+) [RHEA:11264]
  NADPH + O2 + H(+) = H2O2 + NADP(+) [RHEA:11260]
